UDP-alpha-D-xylose biosynthesis in Phyllobacterium sophorae

Class: Nucleotide-sugar biosynthesis. Proteins placed by automatic annotation (unreviewed entries).

Other members. Genes: CU103_27090 (A0A2P7AXT0)
